Phenylalanine metabolism in Lelliottia amnigena
Subsystem of Lelliottia_amnigena_S43_bc43_testmultiplegenomes (TheMEMOLab/SalmonMicrobialGenomeAtlas_SMGA), a genome-scale metabolic model of Lelliottia amnigena. It holds 13 reactions and 43 genes.

1. 3-deoxy-D-arabino-heptulosonate 7-phosphate synthetase (DDPA), EC 2.5.1.54
   D-Erythrose 4-phosphate + Water + Phosphoenolpyruvate -> 2-Dehydro-3-deoxy-D-arabino-heptonate 7-phosphate + hydrogenphosphate  (cytosol)
   Genes: Lelliottia_amnigena_S43_bc43__testmultiplegenomes.RAST.CDS.2900 or Lelliottia_amnigena_S43_bc43__testmultiplegenomes.RAST.CDS.6656 or Lelliottia_amnigena_S43_bc43__testmultiplegenomes.RAST.CDS.2899 or Lelliottia_amnigena_S43_bc43__testmultiplegenomes.RAST.CDS.7608 or Lelliottia_amnigena_S43_bc43__testmultiplegenomes.RAST.CDS.6655 or Lelliottia_amnigena_S43_bc43__testmultiplegenomes.RAST.CDS.6654 or Lelliottia_amnigena_S43_bc43__testmultiplegenomes.RAST.CDS.6653

2. 3-dehydroquinate synthase (DHQS), EC 4.2.3.4
   2-Dehydro-3-deoxy-D-arabino-heptonate 7-phosphate -> 3-Dehydroquinate + hydrogenphosphate  (cytosol)
   Genes: Lelliottia_amnigena_S43_bc43__testmultiplegenomes.RAST.CDS.4413 or Lelliottia_amnigena_S43_bc43__testmultiplegenomes.RAST.CDS.4412

3. 3-dehydroquinate dehydratase, irreversible (DHQTi), EC 4.2.1.10
   3-Dehydroquinate -> 3-Dehydroshikimate + Water  (cytosol)
   Genes: Lelliottia_amnigena_S43_bc43__testmultiplegenomes.RAST.CDS.4209

4. shikimate dehydrogenase (SHK3Dr), EC 1.1.1.25, 1.1.1.282
   3-Dehydroshikimate + proton + Nicotinamide adenine dinucleotide phosphate - reduced <-> Nicotinamide adenine dinucleotide phosphate + Shikimate  (cytosol)
   Genes: Lelliottia_amnigena_S43_bc43__testmultiplegenomes.RAST.CDS.4255 or Lelliottia_amnigena_S43_bc43__testmultiplegenomes.RAST.CDS.4256

5. shikimate kinase (SHKK), EC 2.7.1.71
   ATP + Shikimate -> ADP + proton + Shikimate 5-phosphate  (cytosol)
   Genes: (Lelliottia_amnigena_S43_bc43__testmultiplegenomes.RAST.CDS.6035 or Lelliottia_amnigena_S43_bc43__testmultiplegenomes.RAST.CDS.6036) or Lelliottia_amnigena_S43_bc43__testmultiplegenomes.RAST.CDS.4414

6. 3-phosphoshikimate 1-carboxyvinyltransferase (PSCVT), EC 2.5.1.19
   Phosphoenolpyruvate + Shikimate 5-phosphate <-> 5-O-(1-Carboxyvinyl)-3-phosphoshikimate + hydrogenphosphate  (cytosol)
   Genes: Lelliottia_amnigena_S43_bc43__testmultiplegenomes.RAST.CDS.2898 or (Lelliottia_amnigena_S43_bc43__testmultiplegenomes.RAST.CDS.6976 or Lelliottia_amnigena_S43_bc43__testmultiplegenomes.RAST.CDS.6974 or Lelliottia_amnigena_S43_bc43__testmultiplegenomes.RAST.CDS.6975)

7. chorismate synthase (CHORS), EC 4.2.3.5
   5-O-(1-Carboxyvinyl)-3-phosphoshikimate -> chorismate + hydrogenphosphate  (cytosol)
   Genes: Lelliottia_amnigena_S43_bc43__testmultiplegenomes.RAST.CDS.2549 or Lelliottia_amnigena_S43_bc43__testmultiplegenomes.RAST.CDS.2550

8. chorismate mutase (CHORM), EC 5.4.99.5
   chorismate -> Prephenate  (cytosol)
   Genes: (Lelliottia_amnigena_S43_bc43__testmultiplegenomes.RAST.CDS.2896 or Lelliottia_amnigena_S43_bc43__testmultiplegenomes.RAST.CDS.2898) or Lelliottia_amnigena_S43_bc43__testmultiplegenomes.RAST.CDS.2896

9. prephenate dehydratase (PPNDH), EC 4.2.1.51, 4.2.1.91
   proton + Prephenate -> Carbon dioxide + Water + keto-phenylpyruvate  (cytosol)
   Genes: (Lelliottia_amnigena_S43_bc43__testmultiplegenomes.RAST.CDS.2898 or Lelliottia_amnigena_S43_bc43__testmultiplegenomes.RAST.CDS.2896) or Lelliottia_amnigena_S43_bc43__testmultiplegenomes.RAST.CDS.2896

10. Phenylalanine Transaminase (PHETA1), EC 2.6.1.1, 2.6.1.5, 2.6.1.57
   2-Oxoglutarate + L-phenylalanine <-> L-glutamate + keto-phenylpyruvate  (cytosol)
   Genes: (Lelliottia_amnigena_S43_bc43__testmultiplegenomes.RAST.CDS.196 or Lelliottia_amnigena_S43_bc43__testmultiplegenomes.RAST.CDS.195) or (Lelliottia_amnigena_S43_bc43__testmultiplegenomes.RAST.CDS.998 or Lelliottia_amnigena_S43_bc43__testmultiplegenomes.RAST.CDS.999 or Lelliottia_amnigena_S43_bc43__testmultiplegenomes.RAST.CDS.997 or Lelliottia_amnigena_S43_bc43__testmultiplegenomes.RAST.CDS.1000) or (Lelliottia_amnigena_S43_bc43__testmultiplegenomes.RAST.CDS.5443 or Lelliottia_amnigena_S43_bc43__testmultiplegenomes.RAST.CDS.6432 or Lelliottia_amnigena_S43_bc43__testmultiplegenomes.RAST.CDS.6187 or Lelliottia_amnigena_S43_bc43__testmultiplegenomes.RAST.CDS.7016 or Lelliottia_amnigena_S43_bc43__testmultiplegenomes.RAST.CDS.1449 or Lelliottia_amnigena_S43_bc43__testmultiplegenomes.RAST.CDS.5444 or Lelliottia_amnigena_S43_bc43__testmultiplegenomes.RAST.CDS.6205 or Lelliottia_amnigena_S43_bc43__testmultiplegenomes.RAST.CDS.6433 or Lelliottia_amnigena_S43_bc43__testmultiplegenomes.RAST.CDS.7015 or Lelliottia_amnigena_S43_bc43__testmultiplegenomes.RAST.CDS.6206)

11. 2-hydroxy-6-ketonona-2,4-dienedioic acid hydrolase (HKNDDH), EC 3.7.1.14
   Water + 2-Hydroxy-6-oxonona-2,4-diene-1,9-dioate -> proton + 2-Oxopent-4-enoate + Succinate  (cytosol)
   Genes: Lelliottia_amnigena_S43_bc43__testmultiplegenomes.RAST.CDS.5973

12. 2-hydroxy-6-ketononotrienedioate hydrolase (HKNTDH), EC 3.7.1.14
   Water + 2-hydroxy-6-ketononatrienedioate -> Fumarate + proton + 2-Oxopent-4-enoate  (cytosol)
   Genes: Lelliottia_amnigena_S43_bc43__testmultiplegenomes.RAST.CDS.5973

13. Quinate:pyrroloquinoline-quinone 5-oxidoreductase (QUIDH), EC 1.1.5.8, 1.1.99.25
   Pyrroloquinoline-quinone + Quinate -> 3-Dehydroquinate + Reduced pyrroloquinoline-quinone  (cytosol)
   Genes: Lelliottia_amnigena_S43_bc43__testmultiplegenomes.RAST.CDS.1435 or Lelliottia_amnigena_S43_bc43__testmultiplegenomes.RAST.CDS.1437 or Lelliottia_amnigena_S43_bc43__testmultiplegenomes.RAST.CDS.1438 or Lelliottia_amnigena_S43_bc43__testmultiplegenomes.RAST.CDS.1436